Nucleotide excision repair - Chryseobacterium nepalense
KEGG pathway cnp03420
Organism: Chryseobacterium nepalense (Prokaryotes > Bacteria > Bacteroidota > Chryseobacterium)
The steps and any description are KEGG's general ones. This genome's genes are matched to them by orthology.
Class: Genetic Information Processing > Replication and repair

Genes
* mfd (M0D58_12595): transcription-repair coupling factor [K03723; EC 5.6.2.4]
* uvrA (M0D58_02450): excinuclease ABC subunit UvrA [K03701]
* uvrA (M0D58_02850): excinuclease ABC subunit UvrA [K03701]
* uvrB (M0D58_11850): excinuclease ABC subunit UvrB [K03702]
* uvrC (M0D58_14160): excinuclease ABC subunit UvrC [K03703]
* M0D58_06990: UvrD-helicase domain-containing protein [K03657; EC 5.6.2.4]
* polA (M0D58_06670): DNA polymerase I [K02335; EC 2.7.7.7]
* ligA (M0D58_06645): NAD-dependent DNA ligase LigA [K01972; EC 6.5.1.2]
